Terpenoid backbone biosynthesis - Geobacillus thermoleovorans KCTC 3570
KEGG pathway gtk00900
Organism: Geobacillus thermoleovorans KCTC 3570 (Prokaryotes > Bacteria > Bacilli > Geobacillus)
Derived from the reference map by orthology, which does not show that the pathway is active here.
Class: Metabolism > Metabolism of terpenoids and polyketides

[C5 isoprenoid biosynthesis, non-mevalonate pathway (module M00096, partly present)]
Step 1: D-Glyceraldehyde 3-phosphate + Pyruvate <=> 1-Deoxy-D-xylulose 5-phosphate. Pyruvate + D-Glyceraldehyde 3-phosphate <=> 1-Deoxy-D-xylulose 5-phosphate + CO2 (R05636, EC 2.2.1.7). Catalysed by 1-deoxy-D-xylulose-5-phosphate synthase: GT3570_11600.
Step 2: 1-Deoxy-D-xylulose 5-phosphate => 2-C-Methyl-D-erythritol 4-phosphate. 2-C-Methyl-D-erythritol 4-phosphate + NADP+ <=> 1-Deoxy-D-xylulose 5-phosphate + NADPH + H+ (R05688, EC 1.1.1.267). Catalysed by 1-deoxy-D-xylulose-5-phosphate reductoisomerase: GT3570_05920.
Step 3: 2-C-Methyl-D-erythritol 4-phosphate => 4-(Cytidine 5'-diphospho)-2-C-methyl-D-erythritol. 2-C-Methyl-D-erythritol 4-phosphate + CTP <=> 4-(Cytidine 5'-diphospho)-2-C-methyl-D-erythritol + Diphosphate (R05633, EC 2.7.7.60). Catalysed by 2-C-methyl-D-erythritol 4-phosphate cytidylyltransferase: GT3570_00470.
Step 4: 4-(Cytidine 5'-diphospho)-2-C-methyl-D-erythritol => 2-Phospho-4-(cytidine 5'-diphospho)-2-C-methyl-D-erythritol. 4-(Cytidine 5'-diphospho)-2-C-methyl-D-erythritol + ATP <=> 2-Phospho-4-(cytidine 5'-diphospho)-2-C-methyl-D-erythritol + ADP (R05634, EC 2.7.1.148). Catalysed by 4-diphosphocytidyl-2-C-methyl-D-erythritol kinase: ipk (GT3570_00190).
Step 5: 2-Phospho-4-(cytidine 5'-diphospho)-2-C-methyl-D-erythritol => 2-C-Methyl-D-erythritol 2,4-cyclodiphosphate. 2-Phospho-4-(cytidine 5'-diphospho)-2-C-methyl-D-erythritol <=> 2-C-Methyl-D-erythritol 2,4-cyclodiphosphate + CMP (R05637, EC 4.6.1.12). Catalysed by 2-C-methyl-D-erythritol 2,4-cyclodiphosphate synthase: GT3570_00475.
Step 6: 2-C-Methyl-D-erythritol 2,4-cyclodiphosphate => 1-Hydroxy-2-methyl-2-butenyl 4-diphosphate. 2-C-Methyl-D-erythritol 2,4-cyclodiphosphate + 2 Reduced ferredoxin <=> 1-Hydroxy-2-methyl-2-butenyl 4-diphosphate + H2O + 2 Oxidized ferredoxin (R08689, EC 1.17.7.1). Catalysed by (E)-4-hydroxy-3-methylbut-2-enyl-diphosphate synthase: GT3570_11965. Alternatively: 1-Hydroxy-2-methyl-2-butenyl 4-diphosphate + H2O + Oxidized flavodoxin <=> 2-C-Methyl-D-erythritol 2,4-cyclodiphosphate + Reduced flavodoxin (R10859, EC 1.17.7.3). Catalysed by (E)-4-hydroxy-3-methylbut-2-enyl-diphosphate synthase: GT3570_11965.
Step 7: 1-Hydroxy-2-methyl-2-butenyl 4-diphosphate => Isopentenyl diphosphate. 1-Hydroxy-2-methyl-2-butenyl 4-diphosphate + 2 Reduced ferredoxin + 2 H+ <=> Isopentenyl diphosphate + 2 Oxidized ferredoxin + H2O (R05884, EC 1.17.7.4). Catalysed by 4-hydroxy-3-methylbut-2-en-1-yl diphosphate reductase: GT3570_12020.
Step 8: Isopentenyl diphosphate <=> Dimethylallyl diphosphate. Reaction R01123. No gene is listed for this step.

[C10-C20 isoprenoid biosynthesis, bacteria (module M00364, partly present)]
Step 1: Dimethylallyl diphosphate + Isopentenyl diphosphate => Geranyl diphosphate. Dimethylallyl diphosphate + Isopentenyl diphosphate <=> Diphosphate + Geranyl diphosphate (R01658, EC 2.5.1.1). Catalysed by geranylgeranyl diphosphate synthase, type II: GT3570_11605.
Step 2: Geranyl diphosphate + Isopentenyl diphosphate => trans,trans-Farnesyl diphosphate. Geranyl diphosphate + Isopentenyl diphosphate <=> Diphosphate + trans,trans-Farnesyl diphosphate (R02003, EC 2.5.1.10). Catalysed by geranylgeranyl diphosphate synthase, type II: GT3570_11605.
Step 3: trans,trans-Farnesyl diphosphate + Isopentenyl diphosphate => Geranylgeranyl diphosphate. trans,trans-Farnesyl diphosphate + Isopentenyl diphosphate <=> Diphosphate + Geranylgeranyl diphosphate (R02061, EC 2.5.1.29). Catalysed by geranylgeranyl diphosphate synthase, type II: GT3570_11605.

[Further reactions]
Acetyl-CoA <=> Acetoacetyl-CoA. 2 Acetyl-CoA <=> CoA + Acetoacetyl-CoA (R00238, EC 2.3.1.9). Catalysed by acetyl-CoA C-acetyltransferase: GT3570_07990, GT3570_16680.
1-Hydroxy-2-methyl-2-butenyl 4-diphosphate => Dimethylallyl diphosphate. Dimethylallyl diphosphate + 2 Oxidized ferredoxin + H2O <=> 1-Hydroxy-2-methyl-2-butenyl 4-diphosphate + 2 Reduced ferredoxin + 2 H+ (R08210, EC 1.17.7.4). Catalysed by 4-hydroxy-3-methylbut-2-en-1-yl diphosphate reductase: GT3570_12020.
trans,trans-Farnesyl diphosphate => di-trans,poly-cis-Undecaprenyl diphosphate. trans,trans-Farnesyl diphosphate + 8 Isopentenyl diphosphate <=> di-trans,poly-cis-Undecaprenyl diphosphate + 8 Diphosphate (R06447, EC 2.5.1.31). Catalysed by undecaprenyl diphosphate synthase: GT3570_05910.
trans,trans-Farnesyl diphosphate => all-trans-Heptaprenyl diphosphate. trans,trans-Farnesyl diphosphate + 4 Isopentenyl diphosphate <=> all-trans-Heptaprenyl diphosphate + 4 Diphosphate (R09247, EC 2.5.1.30). Catalysed by heptaprenyl diphosphate synthase component 1: GT3570_10535; heptaprenyl diphosphate synthase component 2: GT3570_10525.
